Adenosylcobalamin biosynthesis in Nocardioides panzhihuensis

Class: Cofactor biosynthesis. Proteins placed by automatic annotation (unreviewed entries).

Sub-pathway: cob(II)yrinate a,c-diamide from precorrin-2 (aerobic route)
Step 9 of 10: hydrogenobyrinic acid a,c-diamide synthase (glutamine-hydrolyzing) (EC 6.3.5.9). Genes: cobB (BJ988_003446, A0A7Z0ITG3)
  hydrogenobyrinate + 2 L-glutamine + 2 ATP + 2 H2O = hydrogenobyrinate a,c-diamide + 2 L-glutamate + 2 ADP + 2 phosphate + 2 H(+) [RHEA:12544]

Sub-pathway: adenosylcobalamin from cob(II)yrinate a,c-diamide
Step 2 of 7: corrinoid adenosyltransferase (EC 2.5.1.17). Genes: BJ988_003636 (A0A7Z0DP72)
  2 cob(II)alamin + reduced [electron-transfer flavoprotein] + 2 ATP = 2 adenosylcob(III)alamin + 2 triphosphate + oxidized [electron-transfer flavoprotein] + 3 H(+) [RHEA:28671]
  2 cob(II)yrinate a,c diamide + reduced [electron-transfer flavoprotein] + 2 ATP = 2 adenosylcob(III)yrinate a,c-diamide + 2 triphosphate + oxidized [electron-transfer flavoprotein] + 3 H(+) [RHEA:11528]
Step 5 of 7: adenosylcobinamide-phosphate guanylyltransferase (EC 2.7.7.62); adenosylcobinamide kinase (EC 2.7.1.156). Genes: BJ988_003423 (A0A7Z0DNA0)
  adenosylcob(III)inamide phosphate + GTP + H(+) = adenosylcob(III)inamide-GDP + diphosphate [RHEA:22712]
  adenosylcob(III)inamide + GTP = adenosylcob(III)inamide phosphate + GDP + H(+) [RHEA:15765]
  adenosylcob(III)inamide + ATP = adenosylcob(III)inamide phosphate + ADP + H(+) [RHEA:15769]
Step 7 of 7: adenosylcobinamide-GDP ribazoletransferase (EC 2.7.8.26). Genes: cobS (BJ988_003424, A0A7Z0DN98)
  alpha-ribazole 5'-phosphate + adenosylcob(III)inamide-GDP = adenosylcob(III)alamin 5'-phosphate + GMP + H(+) [RHEA:23560]
  alpha-ribazole + adenosylcob(III)inamide-GDP = adenosylcob(III)alamin + GMP + H(+) [RHEA:16049]

Not placed at a step:
Other members. Genes: BJ988_003438 (A0A7Z0DNB3), cobD (BJ988_003445, A0A7Z0DNL8), BJ988_003460 (A0A7Z0DNM8), cobQ (BJ988_003437, A0A7Z0DP15), BJ988_003459 (A0A7Z0DP35), BJ988_003449 (A0A7Z0ITB9), BJ988_003461 (A0A7Z0ITG9)
